N-acetylmuramate degradation in Actinacidiphila glaucinigra

Class: Amino-sugar metabolism. Proteins placed by automatic annotation (unreviewed entries).

Member: N-acetylmuramic acid 6-phosphate etherase (EC 4.2.1.126). Genes: murQ (SAMN05216252_102355, A0A239B3A9), murQ (SAMN05216252_117126, A0A239KZH3)
  N-acetyl-D-muramate 6-phosphate + H2O = N-acetyl-D-glucosamine 6-phosphate + (R)-lactate [RHEA:26410]
